DTTP biosynthesis in Natrarchaeobius chitinivorans

Class: Pyrimidine metabolism. Proteins placed by automatic annotation (unreviewed entries).

Member: thymidylate synthase (EC 2.1.1.45). Genes: thyA (EA473_00365, A0A3N6PDI1)
  dUMP + (6R)-5,10-methylene-5,6,7,8-tetrahydrofolate = 7,8-dihydrofolate + dTMP [RHEA:12104]
